# Base excision repair - Mesomycoplasma flocculare
KEGG pathway mfq03410
Organism: Mesomycoplasma flocculare (Prokaryotes > Bacteria > Mycoplasmatota > Mesomycoplasma)
Projected from a reference pathway through KEGG orthologs, so not all of it need apply to this organism.
Class: Genetic Information Processing > Replication and repair

Base excision repair (BER) is the predominant DNA damage repair pathway for the processing of small base lesions, derived from oxidation and alkylation damages. BER is normally defined as DNA repair initiated by lesion-specific DNA glycosylases and completed by either of the two sub-pathways: short-patch BER where only one nucleotide is replaced and long-patch BER where 2-13 nucleotides are replaced. Each sub-pathway of BER relies on the formation of protein complexes that assemble at the site of the DNA lesion and facilitate repair in a coordinated fashion. This process of complex formation appears to provide an increase in specificity and efficiency to the BER pathway, thereby facilitating the maintenance of genome integrity by preventing the accumulation of highly toxic repair intermediates.

## Genes
nfo (MYF_00285): deoxyribonuclease IV [K01151; EC 3.1.21.2]
ligA (MYF_01905): DNA ligase (NAD+) [K01972; EC 6.5.1.2]
ung (MYF_02170): uracil-DNA glycosylase [K03648; EC 3.2.2.27]
fpg (MYF_02785): formamidopyrimidine-DNA glycosylase [K10563; EC 3.2.2.23, 4.2.99.18]
